L-isoleucine biosynthesis in Blastochloris sulfoviridis

Class: Amino-acid biosynthesis. Proteins placed by automatic annotation (unreviewed entries).

Sub-pathway: 2-oxobutanoate from pyruvate
Step 1 of 3: (R)-citramalate synthase (EC 2.3.3.21). Genes: F1193_12750 (A0A5M6HUG9)
  pyruvate + acetyl-CoA + H2O = (3R)-citramalate + CoA + H(+) [RHEA:19045]

Sub-pathway: L-isoleucine from 2-oxobutanoate
Step 1 of 4: acetolactate synthase (EC 2.2.1.6). Genes: F1193_02910 (A0A5M6I4N7), ilvN (F1193_02905, A0A5M6I4P0)
  2 pyruvate + H(+) = (2S)-2-acetolactate + CO2 [RHEA:25249]
Step 2 of 4: ketol-acid reductoisomerase (NADP(+)) (EC 1.1.1.86); ketol-acid reductoisomerase [NAD(P)(+)] (EC 1.1.1.383). Genes: ilvC (F1193_02900, A0A5M6I5Y7)
  (2R)-2,3-dihydroxy-3-methylbutanoate + NADP(+) = (2S)-2-acetolactate + NADPH + H(+) [RHEA:22068]
  (2R,3R)-2,3-dihydroxy-3-methylpentanoate + NADP(+) = (S)-2-ethyl-2-hydroxy-3-oxobutanoate + NADPH + H(+) [RHEA:13493]
Step 3 of 4: dihydroxy-acid dehydratase (EC 4.2.1.9). Genes: ilvD (F1193_14495, A0A5M6HN69)
  (2R,3R)-2,3-dihydroxy-3-methylpentanoate = (S)-3-methyl-2-oxopentanoate + H2O [RHEA:27694]
  (2R)-2,3-dihydroxy-3-methylbutanoate = 3-methyl-2-oxobutanoate + H2O [RHEA:24809]
Step 4 of 4: branched-chain-amino-acid transaminase (EC 2.6.1.42). Genes: ilvE (F1193_06245, A0A5M6I2Z6)
  L-valine + 2-oxoglutarate = 3-methyl-2-oxobutanoate + L-glutamate [RHEA:24813]
  L-leucine + 2-oxoglutarate = 4-methyl-2-oxopentanoate + L-glutamate [RHEA:18321]
  L-isoleucine + 2-oxoglutarate = (S)-3-methyl-2-oxopentanoate + L-glutamate [RHEA:24801]
